Organism: Brassica oleracea var. oleracea
Source: Boleracea_oleraceaCyc enzyme list, placed on PMN pathways by enzyme name (computationally predicted pathway/genome database)

Reaction steps:
1. choline + dioxygen + 2 reduced ferredoxin [iron-sulfur] cluster + 2 H+ => betaine aldehyde hydrate + H2O + 2 oxidized ferredoxin [iron-sulfur] cluster (EC 1.14.15.7)
   enzyme: choline monooxygenase, encoded by Bo7g114080
2. betaine aldehyde hydrate <=> betaine aldehyde + H2O (spontaneous)
3. betaine aldehyde + NAD+ + H2O => 2 H+ + glycine betaine + NADH (EC 1.2.1.8)
   enzyme: betaine aldehyde dehydrogenase, encoded by Bo5g092990, Bo6g086750, Bo08269s010, Bo05153s010, Bo02993s010

Genes (6): Bo7g114080, Bo5g092990, Bo6g086750, Bo08269s010, Bo05153s010, Bo02993s010

This is the pathway glycine betaine biosynthesis III (plants)

Identifier: PWY1F-353
Synonyms: glycine betaine biosynthesis
Pathway class: Betaine Biosynthesis
Linked pathways: choline -> choline biosynthesis I
Evidence in the reference record: computational

Summary (from the reference record of this pathway):
General background Glycine betaine (N,N,N-trimethylglycine) is a very efficient osmolyte found in a wide range of bacteria and plants, where it is accumulated at high cytoplasmic concentrations in response to osmotic stress, to act as an osmoprotectant. In addition to its osmoprotectant activity, glycine betaine is also a potent protectant against mutagenic compounds [PMID 12730887, 15802867] and radiation-induced damage [PMID 12841603]. Glycine betaine can either be taken up directly from the environment, or synthesized. A common biosynthesis pathway for glycine betaine is from choline, utilizing a two-step pathway with betaine aldehyde as intermediate. This pathway is conserved in bacteria and plants, but shows divergence in the enzymes involved. Gram-negative bacteria, Gram-positive bacteria and higher plants all use a betaine aldehyde dehydrogenase (EC 1.2.1.8) to catalyze the conversion of betaine aldehyde to glycine betaine. The choline-to-betaine aldehyde reaction, however, is divergent: Gram-negative bacteria such as E. coli, Pseudomonas aeruginosa, and Synorhizobium meliloti utilize a choline dehydrogenase (EC 1.1.99.1) (see glycine betaine biosynthesis I (Gram-negative bacteria)), Gram-positive bacteria, such as Bacillus subtilis, use an alcohol dehydrogenase (EC 1.1.1.1) (see glycine betaine biosynthesis II (Gram-positive bacteria)), while high plants use a choline monooxygenase (EC 1.14.15.7) (this pathway). Certain Gram-positive bacteria, such as Arthrobacter pascens and Arthrobacter globiformis, as well as the fungus Cylindrocarpon didymun, use yet another enzyme to catalyze this conversion: they use a soluble choline oxidase that catalyzes both steps (see choline degradation II). There exists at least one more variation for the synthesis of glycine betaine, which is found in several halotolerant bacteria. The pathway was found in Halorhodospira halochloris (previously known as Ectothiorhodospira halochloris) and several other organisms, which synthesize glycine betaine from glycine through a series of methylation reactions [PMID 10896953] (see glycine betaine biosynthesis IV (from glycine)). However, since methylation reactions are among the most energy-consuming processes in nature (the regeneration of one active methyl group of S-adenosylmethionine costs the cell 12 ATP equivalents), it is not surprising that this pathway is less common. About this pathway Glycine betain biosynthesis in plants differs from that in bacteria and animal. Plants convert choline to betaine aldehyde by the activity of choline monooxygenase, a Rieske type iron-sulfur-containing enzyme, whereas bacteria and animals catalyze this reaction utilizing either choline dehydrogenase or choline oxidase. The two enzymes of this pathway have been characterized in plants including spinach and sugar beet. Arabidopsis is generally considered a non-glycine betaine accumulating plant [PMID 12192001], yet data suggests the endogenous glycine betaine level can be induced by cold acclimation and water stress [PMID 11378169].
